Glycerolipid metabolism in Spheniscus mendiculus

Class: Lipid metabolism. Proteins placed by automatic annotation (unreviewed entries).

Member: diacylglycerol kinase (ATP) (EC 2.7.1.107). Genes: Dgkq (FQV24_0001118, A0A8J4IKE0)
  a 1,2-diacyl-sn-glycerol + ATP = a 1,2-diacyl-sn-glycero-3-phosphate + ADP + H(+) [RHEA:10272]
  1,2-di-(9Z-octadecenoyl)-sn-glycerol + ATP = 1,2-di-(9Z-octadecenoyl)-sn-glycero-3-phosphate + ADP + H(+) [RHEA:40327]
Member: diacylglycerol kinase (ATP) (EC 2.7.1.107). Genes: Dgkb (FQV24_0007396, A0A8J4I3H5)
  a 1,2-diacyl-sn-glycerol + ATP = a 1,2-diacyl-sn-glycero-3-phosphate + ADP + H(+) [RHEA:10272]
  1,2-di-(9Z-octadecenoyl)-sn-glycerol + ATP = 1,2-di-(9Z-octadecenoyl)-sn-glycero-3-phosphate + ADP + H(+) [RHEA:40327]
  1-octadecanoyl-2-(5Z,8Z,11Z,14Z-eicosatetraenoyl)-sn-glycerol + ATP = 1-octadecanoyl-2-(5Z,8Z,11Z,14Z-eicosatetraenoyl)-sn-glycero-3-phosphate + ADP + H(+) [RHEA:40323]
  1,2-didecanoyl-sn-glycerol + ATP = 1,2-didecanoyl-sn-glycero-3-phosphate + ADP + H(+) [RHEA:43428]
Member: diacylglycerol kinase (ATP) (EC 2.7.1.107); alkylglycerol kinase (EC 2.7.1.93). Genes: DGKZ (FQV24_0013332, A0A8J4IQU3)
  a 1,2-diacyl-sn-glycerol + ATP = a 1,2-diacyl-sn-glycero-3-phosphate + ADP + H(+) [RHEA:10272]
  1,2-di-(9Z-octadecenoyl)-sn-glycerol + ATP = 1,2-di-(9Z-octadecenoyl)-sn-glycero-3-phosphate + ADP + H(+) [RHEA:40327]
  1-octadecanoyl-2-(5Z,8Z,11Z,14Z-eicosatetraenoyl)-sn-glycerol + ATP = 1-octadecanoyl-2-(5Z,8Z,11Z,14Z-eicosatetraenoyl)-sn-glycero-3-phosphate + ADP + H(+) [RHEA:40323]
  1,2-didecanoyl-sn-glycerol + ATP = 1,2-didecanoyl-sn-glycero-3-phosphate + ADP + H(+) [RHEA:43428]
  1-O-hexadecyl-sn-glycerol + ATP = 1-O-hexadecyl-sn-glycero-3-phosphate + ADP + H(+) [RHEA:41672]
  1-O-hexadecyl-2-acetyl-sn-glycerol + ATP = 1-O-hexadecyl-2-acetyl-sn-glycero-3-phosphate + ADP + H(+) [RHEA:41676]
  1-O-alkyl-2-acyl-sn-glycerol + ATP = 1-O-alkyl-2-acyl-sn-glycero-3-phosphate + ADP + H(+) [RHEA:44072]
  a 1-O-alkyl-sn-glycerol + ATP = a 1-O-alkyl-sn-glycero-3-phosphate + ADP + H(+) [RHEA:16937]
  1-O-hexadecyl-2-(9Z-octadecenoyl)-sn-glycerol + ATP = 1-O-hexadecyl-2-(9Z-octadecenoyl)-sn-glycero-3-phosphate + ADP + H(+) [RHEA:40407]
  1-O-hexadecyl-2-(5Z,8Z,11Z,14Z-eicosatetraenoyl)-sn-glycerol + ATP = 1-O-hexadecyl-2-(5Z,8Z,11Z,14Z-eicosatetraenoyl)-sn-glycero-3-phosphate + ADP + H(+) [RHEA:40403]
  1-hexadecanoyl-2-(9Z-octadecenoyl)-sn-glycerol + ATP = 1-hexadecanoyl-2-(9Z-octadecenoyl)-sn-glycero-3-phosphate + ADP + H(+) [RHEA:43416]
  1-eicosanoyl-2-(5Z,8Z,11Z,14Z)-eicosatetraenoyl-sn-glycerol + ATP = 1-eicosanoyl-2-(5Z,8Z,11Z,14Z)-eicosatetraenoyl-sn-glycero-3-phosphate + ADP + H(+) [RHEA:40331]
  1,2-di-(5Z,8Z,11Z,14Z)-eicosatetraenoyl-sn-glycerol + ATP = 1,2-di-(5Z,8Z,11Z,14Z)-eicosatetraenoyl-sn-glycero-3-phosphate + ADP + H(+) [RHEA:40351]
  1-hexadecanoyl-2-(5Z,8Z,11Z,14Z-eicosatetraenoyl)-sn-glycerol + ATP = 1-hexadecanoyl-2-(5Z,8Z,11Z,14Z-eicosatetraenoyl)-sn-glycero-3-phosphate + ADP + H(+) [RHEA:40335]
  1-(9Z-octadecenoyl)-2-hexadecanoyl-sn-glycerol + ATP = 1-(9Z)-octadecenoyl-2-hexadecanoyl-sn-glycero-3-phosphate + ADP + H(+) [RHEA:43420]
  1-octadecanoyl-2-(9Z-octadecenoyl)-sn-glycerol + ATP = 1-octadecanoyl-2-(9Z-octadecenoyl)-sn-glycero-3-phosphate + ADP + H(+) [RHEA:43424]
  1-octadecanoyl-2-(4Z,7Z,10Z,13Z,16Z,19Z-docosahexaenoyl)-sn-glycerol + ATP = 1-octadecanoyl-2-(4Z,7Z,10Z,13Z,16Z,19Z-docosahexaenoyl)-sn-glycero-3-phosphate + ADP + H(+) [RHEA:40359]
  1,2-ditetradecanoyl-sn-glycerol + ATP = 1,2-ditetradecanoyl-sn-glycero-3-phosphate + ADP + H(+) [RHEA:43444]
Member: diacylglycerol kinase (ATP) (EC 2.7.1.107). Genes: DGKH (FQV24_0009380, A0A8J4IBU9), DGKD (FQV24_0002427, A0A8J4MKI5)
  1,2-di-(9Z-octadecenoyl)-sn-glycerol + ATP = 1,2-di-(9Z-octadecenoyl)-sn-glycero-3-phosphate + ADP + H(+) [RHEA:40327]
  a 1,2-diacyl-sn-glycerol + ATP = a 1,2-diacyl-sn-glycero-3-phosphate + ADP + H(+) [RHEA:10272]
Member: diacylglycerol kinase (ATP) (EC 2.7.1.107); acylglycerol kinase (EC 2.7.1.94); ceramide kinase (EC 2.7.1.138). Genes: AGK (FQV24_0015257, A0A8J4I117)
  1,2-di-(9Z-octadecenoyl)-sn-glycerol + ATP = 1,2-di-(9Z-octadecenoyl)-sn-glycero-3-phosphate + ADP + H(+) [RHEA:40327]
  a 1,2-diacyl-sn-glycerol + ATP = a 1,2-diacyl-sn-glycero-3-phosphate + ADP + H(+) [RHEA:10272]
  a monoacylglycerol + ATP = a monoacyl-sn-glycero-3-phosphate + ADP + H(+) [RHEA:19293]
  a 1-acyl-sn-glycerol + ATP = a 1-acyl-sn-glycero-3-phosphate + ADP + H(+) [RHEA:33747]
  1-(5Z,8Z,11Z,14Z-eicosatetraenoyl)-sn-glycerol + ATP = 1-(5Z,8Z,11Z,14Z-eicosatetraenoyl)-sn-glycero-3-phosphate + ADP + H(+) [RHEA:43328]
  an N-acylsphing-4-enine + ATP = an N-acylsphing-4-enine 1-phosphate + ADP + H(+) [RHEA:17929]
  a 2-acylglycerol + ATP = a 2-acyl-sn-glycerol 3-phosphate + ADP + H(+) [RHEA:39847]
  1-hexadecanoyl-sn-glycerol + ATP = 1-hexadecanoyl-sn-glycero-3-phosphate + ADP + H(+) [RHEA:43308]
  N-(hexanoyl)sphing-4-enine + ATP = N-hexanoylsphing-4-enine 1-phosphate + ADP + H(+) [RHEA:43312]
  2-(5Z,8Z,11Z,14Z-eicosatetraenoyl)-glycerol + ATP = 2-(5Z,8Z,11Z,14Z-eicosatetraenoyl)-sn-glycero-3-phosphate + ADP + H(+) [RHEA:43316]
  1-(9Z-octadecenoyl)-sn-glycerol + ATP = 1-(9Z-octadecenoyl)-sn-glycero-3-phosphate + ADP + H(+) [RHEA:41079]
Member: diacylglycerol kinase (ATP) (EC 2.7.1.107). Genes: DGKI (FQV24_0015262, A0A8J4I0U5)
  1,2-di-(9Z-octadecenoyl)-sn-glycerol + ATP = 1,2-di-(9Z-octadecenoyl)-sn-glycero-3-phosphate + ADP + H(+) [RHEA:40327]
  a 1,2-diacyl-sn-glycerol + ATP = a 1,2-diacyl-sn-glycero-3-phosphate + ADP + H(+) [RHEA:10272]
  1-octadecanoyl-2-(5Z,8Z,11Z,14Z-eicosatetraenoyl)-sn-glycerol + ATP = 1-octadecanoyl-2-(5Z,8Z,11Z,14Z-eicosatetraenoyl)-sn-glycero-3-phosphate + ADP + H(+) [RHEA:40323]
Member: diacylglycerol kinase (ATP) (EC 2.7.1.107). Genes: DGKE (FQV24_0003490, A0A8J4IHF2)
  1,2-di-(9Z-octadecenoyl)-sn-glycerol + ATP = 1,2-di-(9Z-octadecenoyl)-sn-glycero-3-phosphate + ADP + H(+) [RHEA:40327]
  a 1,2-diacyl-sn-glycerol + ATP = a 1,2-diacyl-sn-glycero-3-phosphate + ADP + H(+) [RHEA:10272]
  1-octadecanoyl-2-(9Z,12Z)-octadecadienoyl-sn-glycerol + ATP = 1-octadecanoyl-2-(9Z,12Z-octadecadienoyl)-sn-glycero-3-phosphate + ADP + H(+) [RHEA:40339]
  1-hexadecanoyl-2-(5Z,8Z,11Z,14Z-eicosatetraenoyl)-sn-glycerol + ATP = 1-hexadecanoyl-2-(5Z,8Z,11Z,14Z-eicosatetraenoyl)-sn-glycero-3-phosphate + ADP + H(+) [RHEA:40335]
  1,2-di-(5Z,8Z,11Z,14Z)-eicosatetraenoyl-sn-glycerol + ATP = 1,2-di-(5Z,8Z,11Z,14Z)-eicosatetraenoyl-sn-glycero-3-phosphate + ADP + H(+) [RHEA:40351]
  1-eicosanoyl-2-(5Z,8Z,11Z,14Z)-eicosatetraenoyl-sn-glycerol + ATP = 1-eicosanoyl-2-(5Z,8Z,11Z,14Z)-eicosatetraenoyl-sn-glycero-3-phosphate + ADP + H(+) [RHEA:40331]
  1,2-di-(9Z,12Z-octadecadienoyl)-sn-glycerol + ATP = 1,2-di-(9Z,12Z-octadecadienoyl)-sn-glycero-3-phosphate + ADP + H(+) [RHEA:40355]
